One subsystem of EMBL GEMs Actinomyces dentalis DSM 19115, a genome-scale metabolic model of Actinomyces dentalis DSM 19115: 12 reactions and 14 genes.
The model file names no subsystems; reactions are grouped by the subsystem or pathway that their identifiers have in BiGG, VMH, KEGG or MetaCyc, so a group may be only a fragment of its pathway.

1. Aspartate kinase, EC 2.7.2.4
   L-Aspartate + ATP ⇌ 4-Phospho-L-aspartate + ADP  (cytosol)
   Genes: G446_RS19120

2. Aspartate-semialdehyde dehydrogenase, EC 1.2.1.11
   L-Aspartate 4-semialdehyde + Nicotinamide adenine dinucleotide phosphate + Phosphate ⇌ 4-Phospho-L-aspartate + H+ + Nicotinamide adenine dinucleotide phosphate - reduced  (cytosol)
   Genes: G446_RS0103950

3. Homoserine dehydrogenase (NADPH), EC 1.1.1.3
   L-Homoserine + Nicotinamide adenine dinucleotide phosphate ⇌ L-Aspartate 4-semialdehyde + H+ + Nicotinamide adenine dinucleotide phosphate - reduced  (cytosol)
   Genes: WP_084779084.1

4. Dihydrodipicolinate synthase
   L-Aspartate 4-semialdehyde + Pyruvate → 2,3-Dihydrodipicolinate + H+ + 2 H2O  (cytosol)
   Genes: G446_RS0104695 or dapA

5. Dihydrodipicolinate reductase (NADPH), EC 1.3.1.26
   2,3-Dihydrodipicolinate + H+ + Nicotinamide adenine dinucleotide phosphate - reduced → Nicotinamide adenine dinucleotide phosphate + 2,3,4,5-Tetrahydrodipicolinate  (cytosol)
   Genes: dapB

6. Tetrahydrodipicolinate succinylase, EC 2.3.1.117
   H2O + Succinyl-CoA + 2,3,4,5-Tetrahydrodipicolinate → Coenzyme A + N-Succinyl-2-L-amino-6-oxoheptanedioate  (cytosol)
   Genes: G446_RS0101900 or dapD

7. Succinyldiaminopimelate transaminase, EC 2.6.1.17
   2-Oxoglutarate + N-Succinyl-LL-2,6-diaminoheptanedioate ⇌ L-Glutamate + N-Succinyl-2-L-amino-6-oxoheptanedioate  (cytosol)
   Genes: dapC

8. Homoserine kinase, EC 2.7.1.39
   ATP + L-Homoserine → ADP + H+ + O-Phospho-L-homoserine  (cytosol)
   Genes: thrB

9. Threonine synthase, EC 4.2.3.1
   H2O + O-Phospho-L-homoserine → Phosphate + L-Threonine  (cytosol)
   Genes: thrC

10. Succinyl-diaminopimelate desuccinylase, EC 3.5.1.18
   H2O + N-Succinyl-LL-2,6-diaminoheptanedioate → LL-2,6-Diaminoheptanedioate + Succinate  (cytosol)
   Genes: dapE

11. Diaminopimelate epimerase, EC 5.1.1.7
   LL-2,6-Diaminoheptanedioate ⇌ Meso-2,6-Diaminoheptanedioate  (cytosol)
   Genes: WP_084779074.1

12. Diaminopimelate decarboxylase, EC 4.1.1.20
   Meso-2,6-Diaminoheptanedioate + H+ → CO2 + L-Lysine  (cytosol)
   Genes: lysA

Subsystem: Threonine and Lysine Metabolism